Pentose phosphate pathway in Mesorhizobium tamadayense

Class: Carbohydrate degradation. Proteins placed by automatic annotation (unreviewed entries).

Sub-pathway: D-ribose 5-phosphate from D-ribulose 5-phosphate (non-oxidative stage)
Step 1 of 1: ribose-5-phosphate isomerase (EC 5.3.1.6). Genes: rpiA (EH240_09330, A0A3P3FZD0)
  aldehydo-D-ribose 5-phosphate = D-ribulose 5-phosphate [RHEA:14657]

Sub-pathway: D-glyceraldehyde 3-phosphate and beta-D-fructose 6-phosphate from D-ribose 5-phosphate and D-xylulose 5-phosphate (non-oxidative stage)
Step 2 of 3: transaldolase (EC 2.2.1.2). Genes: fsa (EH240_32780, A0A3P3EX28)
  D-sedoheptulose 7-phosphate + D-glyceraldehyde 3-phosphate = D-erythrose 4-phosphate + beta-D-fructose 6-phosphate [RHEA:17053]

Sub-pathway: D-ribulose 5-phosphate from D-glucose 6-phosphate (oxidative stage)
Step 1 of 3: glucose-6-phosphate dehydrogenase (NADP(+)) (EC 1.1.1.49); glucose-6-phosphate dehydrogenase [NAD(P)(+)] (EC 1.1.1.363). Genes: zwf (EH240_11385, A0A3P3FVW5), zwf (EH240_10790, A0A3P3FWS9)
  D-glucose 6-phosphate + NADP(+) = 6-phospho-D-glucono-1,5-lactone + NADPH + H(+) [RHEA:15841]
Step 2 of 3: 6-phosphogluconolactonase (EC 3.1.1.31). Genes: pgl (EH240_10795, A0A3P3FX46)
  6-phospho-D-glucono-1,5-lactone + H2O = 6-phospho-D-gluconate + H(+) [RHEA:12556]
Step 3 of 3: phosphogluconate dehydrogenase (NADP(+)-dependent, decarboxylating) (EC 1.1.1.44). Genes: gndA (EH240_28475, A0A3P3F5G9)
  6-phospho-D-gluconate + NADP(+) = D-ribulose 5-phosphate + CO2 + NADPH [RHEA:10116]

Not placed at a step:
Other members. Genes: gnd (EH240_11380, A0A3P3FVF9)
